IMP biosynthesis via salvage pathway in Colocasia esculenta

Class: Purine metabolism. Proteins placed by automatic annotation (unreviewed entries).

Sub-pathway: IMP from hypoxanthine
Step 1 of 1: hypoxanthine phosphoribosyltransferase (EC 2.4.2.8). Genes: Taro_007960 (A0A843U114), Taro_024430 (A0A843VHH2)
  IMP + diphosphate = hypoxanthine + 5-phospho-alpha-D-ribose 1-diphosphate [RHEA:17973]

Not placed at a step:
Other members. Genes: Taro_013516 (A0A843UG60)
